RNA polymerase - Paracidovorax avenae
KEGG pathway aaa03020
Organism: Paracidovorax avenae (Prokaryotes > Bacteria > Betaproteobacteria > Paracidovorax)
Genes are placed on KEGG's reference pathway by orthology. The organism may not use every step.
Class: Genetic Information Processing > Transcription

Genes
* Acav_4447: DNA-directed RNA polymerase, beta subunit [K03043; EC 2.7.7.6]
* Acav_4446: DNA-directed RNA polymerase, beta' subunit [K03046; EC 2.7.7.6]
* Acav_0597: DNA-directed RNA polymerase subunit alpha [K03040; EC 2.7.7.6]
* Acav_3495: DNA-directed RNA polymerase subunit omega [K03060; EC 2.7.7.6]
